A KEGG organism pathway
Organism: Spiroplasma tabanidicola (Prokaryotes > Bacteria > Mycoplasmatota > Spiroplasma)
The steps and any description are KEGG's general ones. This genome's genes are matched to them by orthology.
Only part of this genome's gene assignments is listed here.

Reactions:
- 1-Acyl-sn-glycerol 3-phosphate => Phosphatidate. Phosphatidate + CoA <=> 1-Acyl-sn-glycerol 3-phosphate + Acyl-CoA (R02241, EC 2.3.1.51). Catalysed by 1-acyl-sn-glycerol-3-phosphate acyltransferase: plsC (STABA_v1c07690).
- Acyl phosphate + sn-Glycerol 3-phosphate => 1-Acyl-sn-glycerol 3-phosphate. Acyl phosphate + sn-Glycerol 3-phosphate <=> 1-Acyl-sn-glycerol 3-phosphate + Orthophosphate (R12241, EC 2.3.1.275). Catalysed by acyl phosphate:glycerol-3-phosphate acyltransferase: plsY (STABA_v1c05710).
- Acyl-[acyl-carrier protein] => Acyl phosphate. Acyl-[acyl-carrier protein] + Orthophosphate <=> Acyl phosphate + Acyl-carrier protein (R12240, EC 2.3.1.274). Catalysed by phosphate acyltransferase: plsX (STABA_v1c08630).

Name of this pathway: Glycerolipid metabolism - Spiroplasma tabanidicola
KEGG pathway stab00561
Class: Metabolism > Lipid metabolism
